# MELO3C020701 targets

Organism: Cucumis melo
Source: PlantRegMap
Method: promoter scan with the factor's binding motif, no further support

Genes with the motif in their promoter (142):
MELO3C017416, MELO3C011992, MELO3C016922, MELO3C005463, MELO3C016690, MELO3C025591, MELO3C024037, MELO3C014871, MELO3C014820, MELO3C007440, MELO3C025585, MELO3C026483, MELO3C008223, MELO3C025296, MELO3C019373, MELO3C019802, MELO3C014543, MELO3C005317, MELO3C013126, MELO3C009091, MELO3C018859, MELO3C017101, MELO3C027143, MELO3C008774, MELO3C012165,
MELO3C018220, MELO3C003476, MELO3C017332, MELO3C007843, MELO3C010941, MELO3C008000, MELO3C019532, MELO3C026230, MELO3C017344, MELO3C004923, MELO3C009425, MELO3C023973, MELO3C023393, MELO3C014019, MELO3C012193, MELO3C022893, MELO3C022159, MELO3C009262, MELO3C002400, MELO3C013118, MELO3C015200, MELO3C015714, MELO3C002618, MELO3C021164, MELO3C024185,
MELO3C024032, MELO3C008347, MELO3C023919, MELO3C010581, MELO3C011036, MELO3C018746, MELO3C008812, MELO3C012421, MELO3C019857, MELO3C018549, MELO3C015422, MELO3C018778, MELO3C012350, MELO3C003550, MELO3C018814, MELO3C015230, MELO3C010839, MELO3C015795, MELO3C010642, MELO3C022167, MELO3C019251, MELO3C018819, MELO3C006614, MELO3C011922, MELO3C017243,
MELO3C005948, MELO3C020110, MELO3C025804, MELO3C002574, MELO3C020913, MELO3C021992, MELO3C019306, MELO3C016344, MELO3C025735, MELO3C022293, MELO3C018152, MELO3C004942, MELO3C004716, MELO3C023414, MELO3C018275, MELO3C002032, MELO3C016031, MELO3C011870, MELO3C003873, MELO3C018331, MELO3C020454, MELO3C000654, MELO3C004586, MELO3C007037, MELO3C017998,
MELO3C002124, MELO3C026069, MELO3C026043, MELO3C021555, MELO3C025879, MELO3C007674, MELO3C015781, MELO3C022422, MELO3C014228, MELO3C012947, MELO3C026240, MELO3C019831, MELO3C012602, MELO3C012819, MELO3C020586, MELO3C003423, MELO3C020997, MELO3C010943, MELO3C025980, MELO3C010664, MELO3C016057, MELO3C006582, MELO3C012840, MELO3C023512, MELO3C026306,
MELO3C003818, MELO3C025303, MELO3C015241, MELO3C002303, MELO3C020109, MELO3C017267, MELO3C027012, MELO3C020771, MELO3C021560, MELO3C004602, MELO3C021762, MELO3C016726, MELO3C010865, MELO3C009566, MELO3C017947, MELO3C025325, MELO3C019111
